Organism: Bullifex porci. Proteins placed by automatic annotation (unreviewed entries).

Member: thymidylate synthase (FAD) (EC 2.1.1.148). Genes: thyX (FYJ80_06440, A0A7X2PCM9)
  dUMP + (6R)-5,10-methylene-5,6,7,8-tetrahydrofolate + NADPH + H(+) = dTMP + (6S)-5,6,7,8-tetrahydrofolate + NADP(+) [RHEA:29043]

Pathway: dTTP biosynthesis (pyrimidine metabolism) in Bullifex porci.
